Valine, leucine and isoleucine biosynthesis - Chania multitudinisentens
KEGG pathway sfo00290
Organism: Chania multitudinisentens (Prokaryotes > Bacteria > Enterobacteria > Chania)
Derived from the reference map by orthology, which does not show that the pathway is active here.
Class: Metabolism > Amino acid metabolism

Valine/isoleucine biosynthesis, pyruvate => valine / 2-oxobutanoate => isoleucine (module M00019, complete in this genome):
1) Pyruvate => (S)-2-Acetolactate. (S)-2-Acetolactate + CO2 <=> 2 Pyruvate (R00226, EC 2.2.1.6). Catalysed by acetolactate synthase I/II/III large subunit: Z042_06930, Z042_10975, Z042_17425, Z042_17495; acetolactate synthase I/III small subunit: Z042_17420, ilvH (Z042_17500); acetolactate synthase II small subunit: ilvM (Z042_10970).
2) (S)-2-Acetolactate <=> 3-Hydroxy-3-methyl-2-oxobutanoic acid (R05071, EC 1.1.1.86). Catalysed by ketol-acid reductoisomerase: Z042_10940.
3) 3-Hydroxy-3-methyl-2-oxobutanoic acid <=> (R)-2,3-Dihydroxy-3-methylbutanoate. (R)-2,3-Dihydroxy-3-methylbutanoate + NADP+ <=> 3-Hydroxy-3-methyl-2-oxobutanoic acid + NADPH + H+ (R04440, EC 1.1.1.86). Catalysed by ketol-acid reductoisomerase: Z042_10940.
  Alternative to steps 2-3: (S)-2-Acetolactate => (R)-2,3-Dihydroxy-3-methylbutanoate. (R)-2,3-Dihydroxy-3-methylbutanoate + NADP+ <=> (S)-2-Acetolactate + NADPH + H+ (R04439, EC 1.1.1.86). Catalysed by ketol-acid reductoisomerase: Z042_10940.
4) (R)-2,3-Dihydroxy-3-methylbutanoate => 3-Methyl-2-oxobutanoic acid. (R)-2,3-Dihydroxy-3-methylbutanoate <=> 3-Methyl-2-oxobutanoic acid + H2O (R04441, EC 4.2.1.9). Catalysed by dihydroxy-acid dehydratase: Z042_10960.
5) 3-Methyl-2-oxobutanoic acid => L-Valine. L-Valine + 2-Oxoglutarate <=> 3-Methyl-2-oxobutanoic acid + L-Glutamate (R01214, EC 2.6.1.42). Catalysed by branched-chain amino acid aminotransferase: Z042_10965, Z042_20435.
6) New starting compound: 2-Oxobutanoate => (S)-2-Aceto-2-hydroxybutanoate. Pyruvate + 2-Oxobutanoate <=> (S)-2-Aceto-2-hydroxybutanoate + CO2 (R08648, EC 2.2.1.6). Catalysed by acetolactate synthase I/II/III large subunit: Z042_06930, Z042_10975, Z042_17425, Z042_17495; acetolactate synthase I/III small subunit: Z042_17420, ilvH; acetolactate synthase II small subunit: ilvM.
7) (S)-2-Aceto-2-hydroxybutanoate <=> (R)-3-Hydroxy-3-methyl-2-oxopentanoate (R05069, EC 1.1.1.86). Catalysed by ketol-acid reductoisomerase: Z042_10940.
8) (R)-3-Hydroxy-3-methyl-2-oxopentanoate <=> (R)-2,3-Dihydroxy-3-methylpentanoate. (R)-2,3-Dihydroxy-3-methylpentanoate + NADP+ <=> (R)-3-Hydroxy-3-methyl-2-oxopentanoate + NADPH + H+ (R05068, EC 1.1.1.86). Catalysed by ketol-acid reductoisomerase: Z042_10940.
9) (R)-2,3-Dihydroxy-3-methylpentanoate => (S)-3-Methyl-2-oxopentanoic acid. (R)-2,3-Dihydroxy-3-methylpentanoate <=> (S)-3-Methyl-2-oxopentanoic acid + H2O (R05070, EC 4.2.1.9). Catalysed by dihydroxy-acid dehydratase: Z042_10960.
10) (S)-3-Methyl-2-oxopentanoic acid => L-Isoleucine. L-Isoleucine + 2-Oxoglutarate <=> (S)-3-Methyl-2-oxopentanoic acid + L-Glutamate (R02199, EC 2.6.1.42). Catalysed by branched-chain amino acid aminotransferase: Z042_10965, Z042_20435.

Leucine biosynthesis, 2-oxoisovalerate => 2-oxoisocaproate (module M00432, complete in this genome):
1) 3-Methyl-2-oxobutanoic acid + Acetyl-CoA => alpha-Isopropylmalate. alpha-Isopropylmalate + CoA <=> Acetyl-CoA + 3-Methyl-2-oxobutanoic acid + H2O (R01213, EC 2.3.3.13). Catalysed by 2-isopropylmalate synthase: Z042_17480.
2) alpha-Isopropylmalate <=> (2R,3S)-3-Isopropylmalate. alpha-Isopropylmalate <=> 2-Isopropylmaleate + H2O (R03968, EC 4.2.1.33). Catalysed by 3-isopropylmalate/(R)-2-methylmalate dehydratase large subunit: Z042_17470; 3-isopropylmalate/(R)-2-methylmalate dehydratase small subunit: leuD (Z042_17465). Then: (2R,3S)-3-Isopropylmalate <=> 2-Isopropylmaleate + H2O (R04001, EC 4.2.1.33). Catalysed by 3-isopropylmalate/(R)-2-methylmalate dehydratase large subunit: Z042_17470; 3-isopropylmalate/(R)-2-methylmalate dehydratase small subunit: leuD.
3) (2R,3S)-3-Isopropylmalate => 4-Methyl-2-oxopentanoate. (2R,3S)-3-Isopropylmalate + NAD+ <=> (2S)-2-Isopropyl-3-oxosuccinate + NADH + H+ (R04426, EC 1.1.1.85). Catalysed by 3-isopropylmalate dehydrogenase: Z042_17475. Then: 4-Methyl-2-oxopentanoate + CO2 <=> (2S)-2-Isopropyl-3-oxosuccinate (R01652). Non-enzymatic.

Isoleucine biosynthesis, pyruvate => 2-oxobutanoate (module M00535, partly present):
1) Pyruvate => (R)-2-Methylmalate. Reaction R07399. No gene is listed for this step.
2) (R)-2-Methylmalate => 2-Methylmaleate. (R)-2-Methylmalate <=> 2-Methylmaleate + H2O (R03896, EC 4.2.1.35). Catalysed by 3-isopropylmalate/(R)-2-methylmalate dehydratase large subunit: Z042_17470; 3-isopropylmalate/(R)-2-methylmalate dehydratase small subunit: leuD.
3) 2-Methylmaleate => D-erythro-3-Methylmalate. 2-Methylmaleate + H2O <=> D-erythro-3-Methylmalate (R03898, EC 4.2.1.35). Catalysed by 3-isopropylmalate/(R)-2-methylmalate dehydratase large subunit: Z042_17470; 3-isopropylmalate/(R)-2-methylmalate dehydratase small subunit: leuD.
4) D-erythro-3-Methylmalate => 2-Oxobutanoate. 2-Oxobutanoate + CO2 + NADH + H+ <=> D-erythro-3-Methylmalate + NAD+ (R00994, EC 1.1.1.85). Catalysed by 3-isopropylmalate dehydrogenase: Z042_17475.

Further reactions:
  L-Threonine => 2-Oxobutanoate. L-Threonine <=> 2-Oxobutanoate + Ammonia (R00996, EC 4.3.1.19). Catalysed by threonine dehydratase: Z042_10955, Z042_12105.
  3-Methyl-2-oxobutanoic acid <=> L-Valine. L-Valine + Pyruvate <=> 3-Methyl-2-oxobutanoic acid + L-Alanine (R01215, EC 2.6.1.66). Catalysed by valine--pyruvate aminotransferase: avtA (Z042_12135); alanine-synthesizing transaminase: Z042_03325.
  L-Leucine <=> 4-Methyl-2-oxopentanoate. L-Leucine + 2-Oxoglutarate <=> 4-Methyl-2-oxopentanoate + L-Glutamate (R01090, EC 2.6.1.42). Catalysed by branched-chain amino acid aminotransferase: Z042_10965, Z042_20435.

Modules complete in this genome:
  Valine/isoleucine biosynthesis, pyruvate => valine / 2-oxobutanoate => isoleucine (M00019)
  Isoleucine biosynthesis, threonine => 2-oxobutanoate => isoleucine (M00570)
  Leucine biosynthesis, 2-oxoisovalerate => 2-oxoisocaproate (M00432)
